Organism: Avicennia marina
Source: MapMan bin assignment (PLAZA 5.0)

Histone methylase (1):
MSTRG.13931

Calcium sensor (1):
MSTRG.9575

MapMan bin: External stimuli response > drought > stomatal closure signalling
Identifier: 26.5.1
Parent bin: External stimuli response > drought
Child terms with annotated genes: External stimuli response > drought > stomatal closure signalling > histone methylase (CAU1/PRMT5) (1); External stimuli response > drought > stomatal closure signalling > calcium sensor (CAS) (1)
